glycerol degradation I

Organism: Catharanthus roseus
Source: CroseusCyc enzyme list, placed on PMN pathways by enzyme name (computationally predicted pathway/genome database)

Identifier: PWY-4261
Pathway class: Glycerol Degradation
Linked pathways: glycerone phosphate -> gluconeogenesis I -> Glycolysis
Evidence in the reference record: experimental

Summary (from the reference record of this pathway):
In higher plants, the primary seed storage reserve is triacylglycerol. During seed germination, triacylglycerol is broken down to fatty acids and glycerol. Fatty acids are converted to sucrose via glyoxylate cycle to support seedling growth. Radio tracer experiments have also demonstrated that glycerol can be converted to sucrose as well. The contribution of carbon stored as glycerol is relatively small, being estimated of 5% of the total carbon. Two possible routes of glycerol catabolism have been proposed. In the first pathway, glycerol is phosphorylated to glycerol-3-phosphate by glycerol kinase, and then converted to dihydroxyacetone phosphate by glycerol-3-phosphate dehydrogenase. In the second pathway, glycerol is coverted to dihydroxyacetone by NAD-dependent glycerol dehydrogenase, and then phosphorylated to dihydroxyacetone phosphate by dihydroxyacetone kinase. The assertion of the first pathway, not the second pathway, in plants is supported by the following evidence: glycerol kinase and glycerol-3-phosphate dehydrogenase activities are detected in germinating seeds, whereas NAD-dependent glycerol dehydrogenase activity is not; the highest expression of the glycerol kinase and the FAD-dependent glycerol-3-phosphate dehydrogenase genes are detected during seed germination; the glycerol kinase mutant, gli1, of Arabidopsis is disrupted in glycerol catabolism and accumulates glycerol. It is worth noting that, in addition to the mitochondrial FAD-dependent glycerol-3-phosphate dehydrogenase, plants also have cytosolic and plastidial NAD-dependent glycerol-3-phosphate dehydrogenase that can convert glycerol-3-phosphate to dihydroxyacetone phosphate. But the NAD-dependent glycerol-3-phosphate dehydrogenase is unlikely to be involved in glycerol degradation since the equilibrium constant favors the synthesis of glycerol-3-phosphate. The product of glycerol degradation, dihydroxyacetone phosphate, can be converted to sugars via gluconeogenesis.

Steps:
1. glycerol [out] => glycerol [in] (TRANS-RXN-131; location: inner membrane (sensu Gram-negative Bacteria))
   no enzyme is linked to this step in the database
2. glycerol + ATP => H+ + sn-glycerol 3-phosphate + ADP (EC 2.7.1.30; GLYCEROL-KIN-RXN)
   enzyme: glycerol kinase, encoded by CRO_118790
3. an electron-transfer quinone + sn-glycerol 3-phosphate [in] => an electron-transfer quinol + glycerone phosphate [in] (EC 1.1.5.3; RXN-15745; location: inner membrane (sensu Gram-negative Bacteria))
   no enzyme is linked to this step in the database

Genes (1): CRO_118790
